Chromatin organisation > post-translational histone modification > histone deacetylation > HD1 histone deacetylase family > class-I histone deacetylase activities > SNL-HDA19 histone deacetylase complex > associated component HDC1/Rxt3
Lonicera japonica, MapMan bin assignment (PLAZA 5.0)

Identifier: 12.3.2.1.1.2.5
Parent bin: Chromatin organisation > post-translational histone modification > histone deacetylation > HD1 histone deacetylase family > class-I histone deacetylase activities > SNL-HDA19 histone deacetylase complex

Genes assigned to this bin (1):
- Lj2C616G3
